Amino sugar and nucleotide sugar metabolism in unclassified Ruminococcaceae (metagenomic species pangenome msp_1644)
Subsystem of Gut microbiome atlas model msp_1644, a genome-scale metabolic model of unclassified Ruminococcaceae (metagenomic species pangenome msp_1644). It holds 6 reactions.
The model file names no subsystems; reactions are grouped by the subsystem or pathway that their identifiers have in BiGG, VMH, KEGG or MetaCyc, so a group may be only a fragment of its pathway.

- D-Glucosamine1-phosphate <=> D-Glucosamine phosphate in the cytosol. D-Glucosamine 1-phosphate 1,6-phosphomutase (EC 5.4.2.10, 5.4.2.2), no gene assigned.
- Acetyl-CoA + D-Glucosamine1-phosphate => CoA + H+ + N-Acetyl-D-glucosamine1-phosphate in the cytosol. Acetyl-CoA:D-glucosamine-1-phosphate N-acetyltransferase (EC 2.3.1.157, 2.3.1.4), no gene assigned.
- UTP + N-Acetyl-D-glucosamine1-phosphate <=> PPi + UDP-N-acetylglucosamine in the cytosol. UTP:N-acetyl-alpha-D-glucosamine-1-phosphate uridylyltransferase (EC 2.7.7.23), no gene assigned.
- UDP-N-acetylglucosamine + Phosphoenolpyruvate <=> Phosphate + H+ + UDP-N-acetylglucosamine enolpyruvate in the cytosol. Phosphoenolpyruvate:UDP-N-acetyl-D-glucosamine (EC 2.5.1.7), no gene assigned.
- NADPH + H+ + UDP-N-acetylglucosamine enolpyruvate => NADP + UDP-MurNAc in the cytosol. UDP-N-acetylmuramate:NADP+ oxidoreductase (EC 1.1.1.158), no gene assigned.
- 2-Oxoglutarate + UDP-L-Ara4N => L-Glutamate + UDP-L-Ara4O in the cytosol. rxn07474 (EC 2.6.1.-), no gene assigned.